Ovarian infertility
Rattus norvegicus pathway, WikiPathways WP34
This pathway was inferred from Homo sapiens pathway WP34.gpml (WP34_r137488) with a 97.0% conversion rate.
Classified as: oocyte; infertility; granulosa cell; urogenital disease pathway

Ovarian bottleneck genes associated with infertility.
A valuable approach to the study of infertility is the comparison of mutations of individual human and mouse genes associated with infertility phenotypes. The individual gene pages in the OKdb (Ovarian Kaleidoscope Database: http://ovary.stanford.edu) contain information on associated fertility phenotypes sorted by ovarian and nonovarian defects and by subfertility or infertility. If one searches for null mutations (under mutation type) causing infertility (infertile - ovarian defect, under female fertility status) in mice (under species), 44 gene entries are found. The expression of these infertility genes in the oocyte and granulosa cells together with their cellular localization is presented in Ovarian Infertility gene map. The theca cell genes are not presented because most publications emphasize granulosa cell studies.

Proteins on this pathway have targeted assays available via the CPTAC Assay Portal

Steps of the pathway (the order is not curated; it follows the arrows of the diagram):
1. Akt1 stimulates Tsc2
2. Tsc2 binds Tsc2:Tsc1 complex
3. Tsc2:Tsc1 complex stimulates Mtor
4. Mtor stimulates S6K
5. Smad3 -> (Egr1, Esr2, Tbp, Cebpb, Nrip1, Vdr, Nr5a1, Pgr, Ncor1)
6. Gdf9 -> Gdf9
7. Inha -> Inha
8. Fmr1 => Fmr1 (catalysed by Mtor)
9. Fmr1 => Fmr1 (catalysed by Tsc2)

Also drawn, without a connecting line: (Zp3, Zp2); (Lhcgr, Fshr, Prlr); (Mlh1, Msh5, Figla, Atm, Dmc1); (Cdk4, Cdkn1b, Ccnd2); Syne2; Bmpr1b; Cyp19a1; Rad51; Dazl; Gja4; Ptger2; Smpd1; Creb1

Gene products (39): Mlh1, Zp3, Cdk4, Lhcgr, Egr1, Msh5, Cyp19a1, Fshr, Gdf9, Esr2, Tbp, Figla, Dazl, Cebpb, Rad51, Smpd1, Bmpr1b, Atm, Prlr, Creb1, Smad3, Tsc2, Gja4, Nrip1, Vdr, Cdkn1b, Syne2, Mtor, Dmc1, Inha, Ccnd2, Fmr1, Zp2, Nr5a1, Pgr, Ptger2, Ncor1, Akt1, Tsc1

Diagram labels: Granulosa cell; Cytoplasm; Oocyte; Nucleus; Ooplasm
Literature for components:
- Rad51: PMID 34786213
- Creb1: PMID 32403258
- Tsc2: PMID 34501340
- S6K: PMID 34501340
- Mtor: PMID 34501340
- Fmr1: PMID 34501340
- Akt1: PMID 30992313
- Tsc1: PMID 34501340
References:
- Elzaiat M et al. (2019) High-throughput Exploration of the Network Dependent on AKT1 in Mouse Ovarian Granulosa Cells doi: 10.1074/mcp.RA119. PMID 30992313
- Rehnitz J et al. (2021) FMR1 and AKT/mTOR Signaling in Human Granulosa Cells: Functional Interaction and Impact on Ovarian Response DOI: 10.3390/jcm10173892. PMID 34501340
- Lin PH et al. (2020) Combining Bioinformatics and Experiments to Identify CREB1 as a Key Regulator in Senescent Granulosa Cells DOI: 10.3390/diagnostics10050295. PMID 32403258
- Li D et al. (2021) lncRNA DDGC participates in premature ovarian insufficiency through regulating RAD51 and WT1 DOI: 10.1016/j.omtn.2021.10.015. PMID 34786213